# Protein translocation > plasmodesmata intercellular trafficking

Organism: Trifolium pratense
Source: MapMan bin assignment (PLAZA 5.0)

Protein translocation > plasmodesmata intercellular trafficking > regulatory protein (SIEL) (1):
- TPR.G6637

Protein translocation > plasmodesmata intercellular trafficking > regulatory protein (MPB2C) (3):
TPR.G1989, TPR.G2086, TPR.G28909

Identifier: 23.6
Parent bin: Protein translocation
Child terms with annotated genes: Protein translocation > plasmodesmata intercellular trafficking > regulatory protein (SIEL) (1); Protein translocation > plasmodesmata intercellular trafficking > regulatory protein (MPB2C) (3)
